EMBL GEMs Actinobaculum suis DSM 20639: Transport, extracellular
Organism: Actinobaculum suis DSM 20639
36 reactions and 19 genes.
The model file names no subsystems; reactions are grouped by the subsystem or pathway that their identifiers have in BiGG, VMH, KEGG or MetaCyc, so a group may be only a fragment of its pathway.

reaction | equation | compartment | EC | gene rule | PMID
4 aminobutyrate reversible transport in via proton symport | 4-Aminobutanoate [extracellular space] + H+ [extracellular space] ⇌ 4-Aminobutanoate [cytosol] + H+ [cytosol] | several | - | WP_083330141.1 | -
Acetaldehyde reversible transport | Acetaldehyde [extracellular space] ⇌ Acetaldehyde [cytosol] | several | - | none (spontaneous) | -
N-acetyl-D-mannosamine transport via PTS | Phosphoenolpyruvate [cytosol] + N-Acetyl-D-mannosamine [extracellular space] → N-Acetyl-D-mannosamine 6-phosphate [cytosol] + Pyruvate [cytosol] | several | - | - | -
Pyruvate transport in via proton symport | H+ [extracellular space] + Pyruvate [extracellular space] ⇌ H+ [cytosol] + Pyruvate [cytosol] | several | - | WP_074662211.1 | -
L alanine reversible transport via proton symport | L-Alanine [extracellular space] + H+ [extracellular space] ⇌ L-Alanine [cytosol] + H+ [cytosol] | several | - | WP_074662001.1 | -
ARGtiDF | L-Arginine [extracellular space] ⇌ L-Arginine [cytosol] | several | - | WP_053093601.1 | -
Benzoate transport (diffusion) | Benzoate [extracellular space] ⇌ Benzoate [cytosol] | several | - | none (spontaneous) | -
CO2 transporter via diffusion | CO2 [extracellular space] ⇌ CO2 [cytosol] | several | - | none (spontaneous) | -
Cytidine transport in via sodium symport | Cytidine [extracellular space] + Sodium [extracellular space] → Cytidine [cytosol] + Sodium [cytosol] | several | - | - | -
Deoxyadenosine transport in via proton symport | Deoxyadenosine [extracellular space] + H+ [extracellular space] → Deoxyadenosine [cytosol] + H+ [cytosol] | several | - | WP_083330105.1 | -
M-diaminopimelic acid ABC transport | ATP [cytosol] + H2O [cytosol] + Meso-2,6-Diaminoheptanedioate [extracellular space] → Meso-2,6-Diaminoheptanedioate [cytosol] + ADP [cytosol] + H+ [cytosol] + Phosphate [cytosol] | several | - | - | -
Deoxycytidine transport in via proton symport | Deoxycytidine [extracellular space] + H+ [extracellular space] → Deoxycytidine [cytosol] + H+ [cytosol] | several | - | - | -
Deoxyribose transport via ABC system | ATP [cytosol] + H2O [cytosol] + Deoxyribose [extracellular space] → ADP [cytosol] + H+ [cytosol] + Phosphate [cytosol] + Deoxyribose [cytosol] | several | - | - | -
Formate transport via diffusion | Formate [extracellular space] ⇌ Formate [cytosol] | several | - | WP_074660675.1 | -
Glycolate transport via proton symport, reversible | Glycolate [extracellular space] + H+ [extracellular space] ⇌ Glycolate [cytosol] + H+ [cytosol] | several | - | - | -
Glycine reversible transport via proton symport | Glycine [extracellular space] + H+ [extracellular space] ⇌ Glycine [cytosol] + H+ [cytosol] | several | - | WP_074662001.1 or WP_083330141.1 | -
Guanosine transport in via proton symport | Guanosine [extracellular space] + H+ [extracellular space] → Guanosine [cytosol] + H+ [cytosol] | several | - | WP_083330105.1 | -
H2O transport via diffusion | H2O [extracellular space] ⇌ H2O [cytosol] | several | - | none (spontaneous) | -
H2St | Hydrogen sulfide [extracellular space] ⇌ Hydrogen sulfide [cytosol] | several | - | none (spontaneous) | -
L-idonate transport via proton symport, reversible | H+ [extracellular space] + L-Idonate [extracellular space] ⇌ H+ [cytosol] + L-Idonate [cytosol] | several | 3.6.3 | WP_074662556.1 | -
Potassium reversible transport  via proton symport | H+ [extracellular space] + Potassium [extracellular space] → H+ [cytosol] + Potassium [cytosol] | several | - | WP_049619961.1 or (WP_049619961.1 and WP_049619962.1) | -
L lactate reversible transport via proton symport | H+ [extracellular space] + L-Lactate [extracellular space] ⇌ H+ [cytosol] + L-Lactate [cytosol] | several | - | WP_074662211.1 | -
L lysine reversible transport via proton symport | H+ [extracellular space] + L-Lysine [extracellular space] → H+ [cytosol] + L-Lysine [cytosol] | several | - | WP_083330071.1 | -
LYStiDF | L-Lysine [extracellular space] ⇌ L-Lysine [cytosol] | several | - | WP_053093601.1 | -
Sodium proton antiporter  HNA is 11 | Sodium [cytosol] + H+ [extracellular space] → H+ [cytosol] + Sodium [extracellular space] | several | - | WP_049620038.1 or WP_049620040.1 or WP_074662474.1 or WP_074663825.1 or WP_083330033.1 or WP_083330090.1 | -
Ammonia reversible transport | Ammonium [extracellular space] ⇌ Ammonium [cytosol] | several | - | none (spontaneous) | -
NMN transport via NMN glycohydrolase | H2O [cytosol] + NMN [extracellular space] → H+ [cytosol] + Nicotinamide [cytosol] + Alpha-D-Ribose 5-phosphate [cytosol] | several | 3.2.2.14 | - | -
O2 transport  diffusion | O2 [extracellular space] ⇌ O2 [cytosol] | several | - | none (spontaneous) | -
Ornithine transport via diffusion | Ornithine [extracellular space] ⇌ Ornithine [cytosol] | several | - | WP_053093601.1 | -
Phosphate reversible transport via symport | H+ [extracellular space] + Phosphate [extracellular space] ⇌ H+ [cytosol] + Phosphate [cytosol] | several | - | WP_049620285.1 | -
L proline reversible transport via proton symport | H+ [extracellular space] + L-Proline [extracellular space] ⇌ H+ [cytosol] + L-Proline [cytosol] | several | - | WP_074661736.1 | -
Spermidine transport out via proton antiport | Spermidine [cytosol] + H+ [extracellular space] → H+ [cytosol] + Spermidine [extracellular space] | several | - | WP_074662502.1 | -
Succinate transport via proton symport | H+ [extracellular space] + Succinate [extracellular space] ⇌ H+ [cytosol] + Succinate [cytosol] | several | - | - | -
Thymidine transport in via sodium symport | Sodium [extracellular space] + Thymidine [extracellular space] → Sodium [cytosol] + Thymidine [cytosol] | several | - | - | -
Thiamine transport in via proton symport | H+ [extracellular space] + Thiamin [extracellular space] → H+ [cytosol] + Thiamin [cytosol] | several | - | - | -
Xanthosine transport in via proton symport | H+ [extracellular space] + Xanthosine [extracellular space] ⇌ H+ [cytosol] + Xanthosine [cytosol] | several | - | WP_083330105.1 | -